# Linoleic acid metabolism - Macrotis lagotis (bilby)
KEGG pathway mlao00591
Organism: Macrotis lagotis (bilby) (Eukaryotes > Animals > Mammals > other Metatheria)
The steps and any description are KEGG's general ones. This genome's genes are matched to them by orthology.
Only part of this genome's gene assignments is listed here.
Class: Metabolism > Lipid metabolism

Reactions
* Phosphatidylcholine => Linoleate. Phosphatidylcholine + H2O <=> 1-Acyl-sn-glycero-3-phosphocholine + Linoleate (R07064, EC 3.1.1.4). Catalysed by secretory phospholipase A2: 141491181, PLA2G2E (141491194), 141495270, 141508511, PLA2G2F (141509046), PLA2G12B (141520892); phospholipase B1, membrane-associated: PLB1 (141504663); cytosolic phospholipase A2: PLA2G4A (141512903), PLA2G4D (141520278), 141522071, 141522077; calcium-independent phospholipase A2: PLA2G6 (141515396); HRAS-like suppressor 3: 141518860.
* Linoleate => (9Z,11E)-(13S)-13-Hydroperoxyoctadeca-9,11-dienoic acid. Linoleate + Oxygen <=> (9Z,11E)-(13S)-13-Hydroperoxyoctadeca-9,11-dienoic acid (R03626, EC 1.13.11.33). Catalysed by arachidonate 15-lipoxygenase: 141514526.
* Linoleate => 9(10)-EpOME. Linoleate + Oxygen + NADPH + H+ <=> 9(10)-EpOME + NADP+ + H2O (R07055, EC 1.14.14.1, 1.14.14.-). Catalysed by cytochrome P450 family 1 subfamily A2: 141520837; cytochrome P450 family 2 subfamily E1: CYP2E1 (141520796); cytochrome P450 family 2 subfamily J: 141512398.
* Linoleate => 12(13)-EpOME. Linoleate + Oxygen + NADPH + H+ <=> 12(13)-EpOME + NADP+ + H2O (R07056, EC 1.14.14.1, 1.14.14.-). Catalysed by cytochrome P450 family 1 subfamily A2: 141520837; cytochrome P450 family 2 subfamily E1: CYP2E1; cytochrome P450 family 2 subfamily J: 141512398.
